MapMan bin: Protein biosynthesis > ribosome biogenesis > large ribosomal subunit (LSU) > LSU processome > pre-60S ribosomal subunit nuclear assembly > assembly factor (NOP16)
Species: Durio zibethinus
Database: MapMan bin assignment (PLAZA 5.0)
Identifier: 17.1.2.2.1.6
Parent bin: Protein biosynthesis > ribosome biogenesis > large ribosomal subunit (LSU) > LSU processome > pre-60S ribosomal subunit nuclear assembly

Genes assigned to this bin (2):
- Duzib133G1442
- Duzib138G1907
